CDP-diacylglycerol biosynthesis in Sarcoptes scabiei

Class: Phospholipid metabolism. Proteins placed by automatic annotation (unreviewed entries).

Sub-pathway: CDP-diacylglycerol from sn-glycerol 3-phosphate
Step 3 of 3: phosphatidate cytidylyltransferase (EC 2.7.7.41). Genes: SSS_1849 (A0A834R1W1), SSS_3927 (A0A834R5E7)
  a 1,2-diacyl-sn-glycero-3-phosphate + CTP + H(+) = a CDP-1,2-diacyl-sn-glycerol + diphosphate [RHEA:16229]
